Complex: Predicted complex CNP-NTPCR-SCO2-VPS4A and others
Organism: Homo sapiens
Complex Portal accession: CPX-22518

Components:
- SCO2 (Cytochrome c oxidase assembly factor SCO2, UniProt O43819)
- CNP (Myelin protein CNP, UniProt P09543)
- ZFYVE19 (Abscission/NoCut checkpoint regulator, UniProt Q96K21)
- NTPCR (Cancer-related nucleoside-triphosphatase, UniProt Q9BSD7)
- VPS4A (Vacuolar protein sorting-associated protein 4A, UniProt Q9UN37)

hu.MAP: huMAP3_10498.1
Evidence: machine learning method evidence used in automatic assertion (ECO:0008004)